L-homocysteine biosynthesis in Phenylobacterium hankyongense

Class: Amino-acid biosynthesis. Proteins placed by automatic annotation (unreviewed entries).

Sub-pathway: L-homocysteine from S-adenosyl-L-homocysteine
Step 1 of 1: adenosylhomocysteinase (EC 3.13.2.1). Genes: ahcY (DJ021_05685, A0A328AW22)
  S-adenosyl-L-homocysteine + H2O = L-homocysteine + adenosine [RHEA:21708]
